FMN biosynthesis in Enemella evansiae

Class: Cofactor biosynthesis. Proteins placed by automatic annotation (unreviewed entries).

Sub-pathway: FMN from riboflavin (ATP route)
Step 1 of 1: riboflavin kinase (EC 2.7.1.26); FAD synthase (EC 2.7.7.2). Genes: ribF (CGZ94_07965, A0A255GF82)
  riboflavin + ATP = FMN + ADP + H(+) [RHEA:14357]
  FMN + ATP + H(+) = FAD + diphosphate [RHEA:17237]
